AGORA2 Enterococcus gallinarum ERR2221362: Glycolysis/gluconeogenesis
Organism: Enterococcus gallinarum ERR2221362
31 reactions and 53 genes.

- H2O + Salicin 6-phosphate -> 2-(Hydroxymethyl)phenol + D-Glucose 6-phosphate in the cytosol. 6-phospho-beta-glucosidase (EC 3.2.1.86), encoded by ERR2221362.contigs.RAST.CDS.2435 or ERR2221362.contigs.RAST.CDS.1304 or ERR2221362.contigs.RAST.CDS.1553 or ERR2221362.contigs.RAST.CDS.1567 or ERR2221362.contigs.RAST.CDS.2434 or ERR2221362.contigs.RAST.CDS.1084 or ERR2221362.contigs.RAST.CDS.2436 or ERR2221362.contigs.RAST.CDS.3006 or ERR2221362.contigs.RAST.CDS.1207 or ERR2221362.contigs.RAST.CDS.134 or ERR2221362.contigs.RAST.CDS.1014 or ERR2221362.contigs.RAST.CDS.2162 or ERR2221362.contigs.RAST.CDS.1632 or ERR2221362.contigs.RAST.CDS.207 or ERR2221362.contigs.RAST.CDS.927.
- D-Glucose 6-phosphate <-> beta-D-glucose 6-phosphate in the cytosol. alpha-D-Glucose 6-phosphate ketol-isomerase (EC 5.3.1.9), encoded by ERR2221362.contigs.RAST.CDS.1597 or ERR2221362.contigs.RAST.CDS.358.
- beta-D-glucose 6-phosphate <-> D-Fructose 6-phosphate in the cytosol. beta-D-Glucose 6-phosphate ketol-isomerase (EC 5.3.1.9), encoded by ERR2221362.contigs.RAST.CDS.358 or ERR2221362.contigs.RAST.CDS.1597.
- ATP + D-Fructose 6-phosphate -> ADP + D-Fructose 1,6-bisphosphate + H+ in the cytosol. Phosphofructokinase (EC 2.7.1.11), encoded by ERR2221362.contigs.RAST.CDS.293.
- D-Fructose 1,6-bisphosphate <-> Dihydroxyacetone phosphate + Glyceraldehyde 3-phosphate in the cytosol. Fructose-Bisphosphate Aldolase (EC 4.1.2.13), encoded by ERR2221362.contigs.RAST.CDS.1641 or ERR2221362.contigs.RAST.CDS.3123 or ERR2221362.contigs.RAST.CDS.1561 or ERR2221362.contigs.RAST.CDS.985 or ERR2221362.contigs.RAST.CDS.682.
- Dihydroxyacetone phosphate <-> Glyceraldehyde 3-phosphate in the cytosol. Triose-Phosphate Isomerase (EC 5.3.1.1), encoded by ERR2221362.contigs.RAST.CDS.1642 or ERR2221362.contigs.RAST.CDS.516.
- Glyceraldehyde 3-phosphate + NAD+ + phosphate <-> 3-Phospho-D-glyceroyl phosphate + H+ + NADH in the cytosol. Glyceraldehyde-3-Phosphate Dehydrogenase (EC 1.2.1.12, 1.2.1.59), encoded by ERR2221362.contigs.RAST.CDS.2794 or ERR2221362.contigs.RAST.CDS.518.
- 3-Phospho-D-glycerate + ATP <-> 3-Phospho-D-glyceroyl phosphate + ADP in the cytosol. Phosphoglycerate Kinase (EC 2.7.2.3), encoded by ERR2221362.contigs.RAST.CDS.517.
- D-Fructose 1,6-bisphosphate + H2O -> D-Fructose 6-phosphate + phosphate in the cytosol. Fructose-Bisphosphatase (EC 3.1.3.11), encoded by ERR2221362.contigs.RAST.CDS.189.
- D-Glucose 6-phosphate <-> D-Fructose 6-phosphate in the cytosol. Glucose-6-Phosphate Isomerase (EC 5.3.1.9), encoded by ERR2221362.contigs.RAST.CDS.358 or ERR2221362.contigs.RAST.CDS.1597.
- beta D-Glucose 1-phosphate <-> beta-D-glucose 6-phosphate in the cytosol. phosphoglucomutase (EC 5.4.2.2), encoded by ERR2221362.contigs.RAST.CDS.217.
- D-Glucose 1-phosphate <-> D-Glucose 6-phosphate in the cytosol. Phosphoglucomutase (EC 5.4.2.2, 5.4.2.5, 5.4.2.8), encoded by ERR2221362.contigs.RAST.CDS.2441.
- H2O + Salicin 6-phosphate -> 2-(Hydroxymethyl)phenol + beta-D-glucose 6-phosphate in the cytosol. Salicin 6 phosphate glucohydrolase (EC 3.2.1.86), encoded by ERR2221362.contigs.RAST.CDS.1084 or ERR2221362.contigs.RAST.CDS.1014 or ERR2221362.contigs.RAST.CDS.3006 or ERR2221362.contigs.RAST.CDS.2436 or ERR2221362.contigs.RAST.CDS.1207 or ERR2221362.contigs.RAST.CDS.134 or ERR2221362.contigs.RAST.CDS.2435 or ERR2221362.contigs.RAST.CDS.1553 or ERR2221362.contigs.RAST.CDS.1304 or ERR2221362.contigs.RAST.CDS.2434 or ERR2221362.contigs.RAST.CDS.1567 or ERR2221362.contigs.RAST.CDS.927 or ERR2221362.contigs.RAST.CDS.1632 or ERR2221362.contigs.RAST.CDS.2162 or ERR2221362.contigs.RAST.CDS.207.
- Arbutin 6-phosphate + H2O -> D-Glucose 6-phosphate + Hydroquinone in the cytosol. Arbutin 6-phosphate glucohydrolase (EC 3.2.1.86), encoded by ERR2221362.contigs.RAST.CDS.927 or ERR2221362.contigs.RAST.CDS.1632 or ERR2221362.contigs.RAST.CDS.2162 or ERR2221362.contigs.RAST.CDS.207 or ERR2221362.contigs.RAST.CDS.1084 or ERR2221362.contigs.RAST.CDS.1014 or ERR2221362.contigs.RAST.CDS.134 or ERR2221362.contigs.RAST.CDS.3006 or ERR2221362.contigs.RAST.CDS.2436 or ERR2221362.contigs.RAST.CDS.1207 or ERR2221362.contigs.RAST.CDS.1553 or ERR2221362.contigs.RAST.CDS.2435 or ERR2221362.contigs.RAST.CDS.1304 or ERR2221362.contigs.RAST.CDS.2434 or ERR2221362.contigs.RAST.CDS.1567.
- Arbutin 6-phosphate + H2O -> beta-D-glucose 6-phosphate + Hydroquinone in the cytosol. Arbutin 6-phosphate glucohydrolase (EC 3.2.1.86), encoded by ERR2221362.contigs.RAST.CDS.1567 or ERR2221362.contigs.RAST.CDS.2434 or ERR2221362.contigs.RAST.CDS.2435 or ERR2221362.contigs.RAST.CDS.1553 or ERR2221362.contigs.RAST.CDS.1304 or ERR2221362.contigs.RAST.CDS.3006 or ERR2221362.contigs.RAST.CDS.134 or ERR2221362.contigs.RAST.CDS.2436 or ERR2221362.contigs.RAST.CDS.1207 or ERR2221362.contigs.RAST.CDS.1014 or ERR2221362.contigs.RAST.CDS.1084 or ERR2221362.contigs.RAST.CDS.207 or ERR2221362.contigs.RAST.CDS.2162 or ERR2221362.contigs.RAST.CDS.1632 or ERR2221362.contigs.RAST.CDS.927.
- Acetate + ATP + CoA -> Acetyl-CoA + AMP + Diphosphate in the cytosol. Acetyl Coenzyme A Synthetase (EC 6.2.1.1), no gene assigned.
- S-Acetyldihydrolipoamide + CoA <-> Acetyl-CoA + dihydrolipoamide in the cytosol. pyruvate dehydrogenase (dihydrolipoamide) reversible (EC 2.3.1.12), encoded by ERR2221362.contigs.RAST.CDS.1959.
- dihydrolipoamide + NAD+ -> H+ + lipoamide + NADH in the cytosol. pyruvate dehydrogenase (dihydrolipoamide dehydrogenase) (EC 1.8.1.4), encoded by ERR2221362.contigs.RAST.CDS.1958.
- Ethanol + NAD+ <-> Acetaldehyde + H+ + NADH in the cytosol. alcohol dehydrogenase (ethanol) (EC 1.1.1.1, 1.1.1.71), encoded by ERR2221362.contigs.RAST.CDS.589 or ERR2221362.contigs.RAST.CDS.451 or ERR2221362.contigs.RAST.CDS.1545 or ERR2221362.contigs.RAST.CDS.3248.
- 6-Phospho-beta-D-glucosyl-(1,4)-D-glucose + H2O -> D-Glucose 6-phosphate + D-glucose in the cytosol. 6-phospho-beta-glucosidase (EC 3.2.1.86), encoded by ERR2221362.contigs.RAST.CDS.927 or ERR2221362.contigs.RAST.CDS.2162 or ERR2221362.contigs.RAST.CDS.1632 or ERR2221362.contigs.RAST.CDS.207 or ERR2221362.contigs.RAST.CDS.1084 or ERR2221362.contigs.RAST.CDS.2436 or ERR2221362.contigs.RAST.CDS.3006 or ERR2221362.contigs.RAST.CDS.1207 or ERR2221362.contigs.RAST.CDS.134 or ERR2221362.contigs.RAST.CDS.1014 or ERR2221362.contigs.RAST.CDS.1553 or ERR2221362.contigs.RAST.CDS.2435 or ERR2221362.contigs.RAST.CDS.1304 or ERR2221362.contigs.RAST.CDS.1567 or ERR2221362.contigs.RAST.CDS.2434.
- beta D-glucose <-> D-glucose in the cytosol. aldose 1-epimerase (glucose), reversible (EC 5.1.3.3), encoded by ERR2221362.contigs.RAST.CDS.103 or ERR2221362.contigs.RAST.CDS.989.
- ATP + D-glucose -> ADP + D-Glucose 6-phosphate + H+ in the cytosol. Hexokinase (D-Glucose:ATP) (EC 2.7.1.1, 2.7.1.2), encoded by ERR2221362.contigs.RAST.CDS.1668 or ERR2221362.contigs.RAST.CDS.2322.
- D-Glycerate 2-phosphate <-> H2O + Phosphoenolpyruvate in the cytosol. Enolase (EC 4.2.1.11), encoded by ERR2221362.contigs.RAST.CDS.515.
- ADP + H+ + Phosphoenolpyruvate -> ATP + Pyruvate in the cytosol. Pyruvate Kinase (EC 2.7.1.40), encoded by ERR2221362.contigs.RAST.CDS.292.
- L-lactate + NAD+ <-> H+ + NADH + Pyruvate in the cytosol. L-Lactate Dehydrogenase (EC 1.1.1.27), encoded by ERR2221362.contigs.RAST.CDS.1533 or ERR2221362.contigs.RAST.CDS.120 or ERR2221362.contigs.RAST.CDS.1239.
- ATP + phosphate + Pyruvate -> AMP + H+ + Phosphoenolpyruvate + Diphosphate in the cytosol. Pyruvate,phosphate dikinase. (EC 2.7.9.1), encoded by ERR2221362.contigs.RAST.CDS.186.
- ATP + D-Fructose 1-phosphate -> ADP + D-Fructose 1,6-bisphosphate + H+ in the cytosol. fructose-1-phosphate kinase (EC 2.7.1.56), encoded by (ERR2221362.contigs.RAST.CDS.2581 or ERR2221362.contigs.RAST.CDS.1089) and ERR2221362.contigs.RAST.CDS.1089.
- ATP + D-Glucose 1-phosphate + H+ -> ADP alpha-D-glucoside(2-) + Diphosphate in the cytosol. glucose-1-phosphate adenylyltransferase (EC 2.7.7.27), encoded by ERR2221362.contigs.RAST.CDS.2138 and ERR2221362.contigs.RAST.CDS.2139.
- ATP + beta D-glucose -> ADP + beta-D-glucose 6-phosphate + H+ in the cytosol. ATPD-glucose 6-phosphotransferase (EC 2.7.1.1), encoded by ERR2221362.contigs.RAST.CDS.2322 or ERR2221362.contigs.RAST.CDS.1668.
- ATP + D-Tagatose 6-phosphate -> ADP + H+ + D-Tagatose 1,6-biphosphate in the cytosol. Phosphofructokinase (EC 2.7.1.11), encoded by (ERR2221362.contigs.RAST.CDS.1089 and (ERR2221362.contigs.RAST.CDS.2581 or ERR2221362.contigs.RAST.CDS.1089)) or ERR2221362.contigs.RAST.CDS.293.
- D-Glycerate 2-phosphate <-> 3-Phospho-D-glycerate in the cytosol. Phosphoglycerate Mutase (EC 5.4.2.1, 5.4.2.11, 5.4.2.12), encoded by ERR2221362.contigs.RAST.CDS.1913 or ERR2221362.contigs.RAST.CDS.1706.